Organism: Agathobacter ruminis. Proteins placed by automatic annotation (unreviewed entries).

Sub-pathway: (S)-dihydroorotate from bicarbonate
Step 1 of 3: carbamoyl-phosphate synthase (glutamine-hydrolyzing) (EC 6.3.5.5); glutaminase (EC 3.5.1.2). Genes: carA (CSX02_12795, A0A2G3DZM6)
  hydrogencarbonate + L-glutamine + 2 ATP + H2O = carbamoyl phosphate + L-glutamate + 2 ADP + phosphate + 2 H(+) [RHEA:18633]
  L-glutamine + H2O = L-glutamate + NH4(+) [RHEA:15889]
Step 1 of 3: carbamoyl-phosphate synthase (glutamine-hydrolyzing) (EC 6.3.5.5); carbamoyl-phosphate synthase (ammonia) (EC 6.3.4.16). Genes: carB (CSX02_12800, A0A2G3DZY7)
  hydrogencarbonate + L-glutamine + 2 ATP + H2O = carbamoyl phosphate + L-glutamate + 2 ADP + phosphate + 2 H(+) [RHEA:18633]
  hydrogencarbonate + NH4(+) + 2 ATP = carbamoyl phosphate + 2 ADP + phosphate + 2 H(+) [RHEA:18029]
Step 2 of 3: aspartate carbamoyltransferase (EC 2.1.3.2). Genes: pyrB (CSX02_00605, A0A2G3E6D4)
  carbamoyl phosphate + L-aspartate = N-carbamoyl-L-aspartate + phosphate + H(+) [RHEA:20013]
Step 3 of 3: dihydroorotase (EC 3.5.2.3). Genes: pyrC (CSX02_13090, A0A2G3DZ99)
  (S)-dihydroorotate + H2O = N-carbamoyl-L-aspartate + H(+) [RHEA:24296]

Sub-pathway: orotate from (S)-dihydroorotate (NAD(+) route)
Step 1 of 1: dihydroorotate dehydrogenase (NAD(+)) (EC 1.3.1.14). Genes: pyrD (CSX02_11760, A0A2G3E0F9)
  (S)-dihydroorotate + NAD(+) = orotate + NADH + H(+) [RHEA:13513]
  (S)-dihydroorotate + A = orotate + AH2 [RHEA:18073]

Sub-pathway: UMP from orotate
Step 1 of 2: orotate phosphoribosyltransferase (EC 2.4.2.10). Genes: pyrE (CSX02_11740, A0A2G3E0H9)
  orotidine 5'-phosphate + diphosphate = orotate + 5-phospho-alpha-D-ribose 1-diphosphate [RHEA:10380]
Step 2 of 2: orotidine-5'-phosphate decarboxylase (EC 4.1.1.23). Genes: pyrF (CSX02_11770, A0A2G3E0Q7)
  orotidine 5'-phosphate + H(+) = UMP + CO2 [RHEA:11596]

Not placed at a step:
Other members. Genes: pyrK (CSX02_11765, A0A2G3E098)

Pathway: UMP biosynthesis via de novo pathway (pyrimidine metabolism) in Agathobacter ruminis.
